Organism: Mus musculus (translated from human by orthology)

Regulation collected from pathway and interaction resources:
- Cadm1 (Cell adhesion molecule 1) acts on [this gene product] [Cellinker; PMID 19561085]
- Pkn2 (Serine/threonine-protein kinase N2) acts on [this gene product] [DOMINO, ELM, HPRD, IntAct, Lit-BM-17, PhosphoPoint, SPIKE; PMID 11356191]
- Prkaca (cAMP-dependent protein kinase catalytic subunit alpha) acts on [this gene product] [HPRD, PhosphoPoint; PMID 15371306]
- Signalling regulators without a cited paper, each inhibits [this gene product]: Irf8 [Wang]
- Signalling regulators without a cited paper, each activates [this gene product]: Ptk2 [Wang]
- Nfkb1 (Nuclear factor NF-kappa-B p105 subunit) induces transcription of [this gene product] [KEGG, RegNetwork, TRED, TRRUST, DoRothEA confidence A; PMID 11696979, 16306044]
- Rela (Transcription factor p65) induces transcription of [this gene product] [KEGG, TRRUST, DoRothEA confidence A; PMID 11696979, 16306044]
- Tp53 (Cellular tumor antigen p53) induces transcription of [this gene product] [ExTRI, GEREDB, RegNetwork, TRED, TRRUST, DoRothEA confidence A; PMID 11696979, 12459463]
- Ar (Androgen receptor) regulates transcription of [this gene product] [HTRIdb; PMID 20610535]
- Cebpb (CCAAT/enhancer-binding protein beta) induces transcription of [this gene product] [ExTRI, GEREDB, TRRUST, DoRothEA confidence D; PMID 11696979]
- Etv6 (Transcription factor ETV6) induces transcription of [this gene product] [ExTRI, NTNU.Curated; PMID 22262849]
- Binding partners, no direction known: Apc [HINT, HPRD; PMID 10951583, 17240990]; Grb2 [DOMINO, SPIKE; PMID 17474147]; Plekha1 [DOMINO, HPRD, SPIKE; PMID 14516276]; Plekha2 [DOMINO, SPIKE; PMID 14516276]; Rapgef6 [ELM, HINT, HPRD, IntAct, LMPID, Lit-BM-17; PMID 12095257, 20430886, 14698303, 17240990, 20839809]; Ywhaz [HINT, HPRD; PMID 35271311, 36931259, 7536343]

Target: Ptpn13
Identifier: G5E8B1